DTMP biosynthesis via salvage pathway in Yoonia vestfoldensis SKA53

Class: Pyrimidine metabolism. Proteins placed by automatic annotation (unreviewed entries).

Sub-pathway: dTMP from thymine
Step 1 of 2: thymidine phosphorylase (EC 2.4.2.4); pyrimidine-nucleoside phosphorylase (EC 2.4.2.2). Genes: deoA (SKA53_09374, A3V1L2)
  thymidine + phosphate = 2-deoxy-alpha-D-ribose 1-phosphate + thymine [RHEA:16037]
